Ether lipid metabolism - Providencia heimbachae
KEGG pathway phei00565
Organism: Providencia heimbachae (Prokaryotes > Bacteria > Enterobacteria > Providencia)
The steps and any description are KEGG's general ones. This genome's genes are matched to them by orthology.
Class: Metabolism > Lipid metabolism

Reactions:
O-1-Alk-1-enyl-2-acyl-sn-glycero-3-phosphoethanolamine => 1-(1-Alkenyl)-sn-glycero-3-phosphoethanolamine. O-1-Alk-1-enyl-2-acyl-sn-glycero-3-phosphoethanolamine + H2O <=> 1-(1-Alkenyl)-sn-glycero-3-phosphoethanolamine + Carboxylate (R07379, EC 3.1.1.4). Catalysed by phospholipase A1/A2: pldA (NCTC12003_03697).
1-Radyl-2-acyl-sn-glycero-3-phosphocholine => 1-Organyl-2-lyso-sn-glycero-3-phosphocholine. 1-Radyl-2-acyl-sn-glycero-3-phosphocholine + H2O <=> 1-Organyl-2-lyso-sn-glycero-3-phosphocholine + Carboxylate (R07387, EC 3.1.1.4). Catalysed by phospholipase A1/A2: pldA.

Compounds on the reference map, across all species:
sn-Glycero-3-phosphocholine; Plasmenylcholine; sn-Glycero-3-phosphoethanolamine; 2-Acetyl-1-alkyl-sn-glycero-3-phosphate; 1-Alkyl-sn-glycerol; 1-Alkyl-2-acylglycerol; Acylglycerone phosphate; 1-Alkenyl-2-acylglycerol; O-Alkylglycerone phosphate; 1-Alkyl-2-acetyl-sn-glycerol; 1-Alkyl-sn-glycero-3-phosphate; 1-Organyl-2-lyso-sn-glycero-3-phosphocholine; 1-O-Alkyl-2-acetyl-3-acyl-sn-glycerol; 1-Alkyl-2-acylglycerophosphoethanolamine; 1-(1-Alkenyl)-sn-glycero-3-phosphocholine; 2-Acetyl-1-alkyl-sn-glycero-3-phosphocholine; 1-(1-Alkenyl)-sn-glycero-3-phosphoethanolamine; O-1-Alk-1-enyl-2-acyl-sn-glycero-3-phosphoethanolamine; 1-Radyl-2-acyl-sn-glycero-3-phosphocholine; 2-Acyl-1-alkyl-sn-glycero-3-phosphate; 1-(1-Alkenyl)-sn-glycerol; 1-(1-Alkenyl)-sn-glycero-3-phosphate; 2-Acyl-1-(1-alkenyl)-sn-glycero-3-phosphate; Seminolipid; Galactosyl-1-alkyl-2-acylglycerol

Related pathways:
Glycerophospholipid metabolism
